Gut microbiome atlas model msp_1361: Phenylalanine metabolism
Organism: unclassified Porphyromonas (metagenomic species pangenome msp_1361)
3 reactions.
The model file names no subsystems; reactions are grouped by the subsystem or pathway that their identifiers have in BiGG, VMH, KEGG or MetaCyc, so a group may be only a fragment of its pathway.

- 2-Oxoglutarate + L-Phenylalanine <-> L-Glutamate + Phenylpyruvate in the cytosol. L-Phenylalanine:2-oxoglutarate aminotransferase (EC 2.6.1.1, 2.6.1.1, 2.6.1.9, 2.6.1.5, 2.6.1.57, 2.6.1.58, 2.6.1.9), no gene assigned.
- Pyruvate + Acetaldehyde <-> 4-Hydroxy-2-oxovalerate in the cytosol. 4-hydroxy-2-oxopentanoate pyruvate-lyase (EC 4.1.3.39), no gene assigned.
- NADH + H+ + 3-Oxoadipyl-CoA -> NAD + (3S)-3-Hydroxyadipyl-CoA in the cytosol. (S)-3-hydroxyacyl-CoA:NAD+ oxidoreductase (EC 1.1.1.35), no gene assigned.